Organism: Veronia pacifica. Proteins placed by automatic annotation (unreviewed entries).

Member: pyrroloquinoline-quinone synthase (EC 1.3.3.11). Genes: pqqC (A8L45_22295, A0A1C3E7Z8)
  6-(2-amino-2-carboxyethyl)-7,8-dioxo-1,2,3,4,7,8-hexahydroquinoline-2,4-dicarboxylate + 3 O2 = pyrroloquinoline quinone + 2 H2O2 + 2 H2O + H(+) [RHEA:10692]
Member: PqqA peptide cyclase (EC 1.21.98.4). Genes: pqqE (A8L45_22305, A0A1C3E812)
  [PQQ precursor protein] + S-adenosyl-L-methionine = E-Y cross-linked-[PQQ precursor protein] + 5'-deoxyadenosine + L-methionine + H(+) [RHEA:56836]
Other members. Genes: A8L45_22300 (A0A1C3E807), pqqB (A8L45_22290, A0A1C3E809)

Pathway: pyrroloquinoline quinone biosynthesis (cofactor biosynthesis) in Veronia pacifica.
